Pathway: Protein export - Ixodes scapularis (black-legged tick)
KEGG pathway isc03060
Organism: Ixodes scapularis (black-legged tick) (Eukaryotes > Animals > other Arthropods > Chelicerates)
Projected from a reference pathway through KEGG orthologs, so not all of it need apply to this organism.
Class: Genetic Information Processing > Folding, sorting and degradation

Genes
* Srp54k (8034591): signal recognition particle 54 kDa protein [K03106; EC 3.6.5.4]
* Sec61alpha (120839370): protein transport protein Sec61 subunit alpha [K10956]
* Sec61beta (8043498): protein transport protein Sec61 subunit beta [K09481]
* Sec63 (8030240): translocation protein SEC63 homolog [K09540]
* Hsc70-3 (8051659): endoplasmic reticulum chaperone BiP [K09490; EC 5.6.1.10]
* Srp9 (8035311): signal recognition particle 9 kDa protein [K03109]
* Srp14 (8038498): signal recognition particle 14 kDa protein [K03104]
* Srp72 (8025822): signal recognition particle subunit SRP72 isoform X2 [K03108]
* Srp68 (8033186): signal recognition particle subunit SRP68 [K03107]
* Srp19 (115316493): signal recognition particle 19 kDa protein [K03105]
* SrpRalpha (8043889): signal recognition particle receptor subunit alpha [K13431]
* 120846350: ATPase ASNA1 homolog [K01551; EC 7.3.2.7, 7.3.-.-]
* 8038255: Golgi to ER traffic protein 4 homolog [K23387]
* 8040325: large proline-rich protein BAG6 isoform X1 [K23390]
* 8037275: small glutamine-rich tetratricopeptide repeat-containing protein beta [K16365]
* 8029622: guided entry of tail-anchored proteins factor 1 [K22384]
* Spase22-23 (8026333): signal peptidase complex subunit 3 [K12948; EC 3.4.-.-]
* twr (8042120): signal peptidase complex catalytic subunit SEC11A [K13280; EC 3.4.21.89]
